# Mismatch repair - Leptothrix cholodnii
KEGG pathway lch03430
Organism: Leptothrix cholodnii (Prokaryotes > Bacteria > Betaproteobacteria > Leptothrix)
Projected from a reference pathway through KEGG orthologs, so not all of it need apply to this organism.
Class: Genetic Information Processing > Replication and repair

Genes:
* Lcho_1181: DNA mismatch repair protein MutS [K03555]
* Lcho_1125: DNA mismatch repair protein MutL [K03572]
* Lcho_2767: UvrD/REP helicase [K03657; EC 5.6.2.4]
* Lcho_2713: Exodeoxyribonuclease I [K01141; EC 3.1.11.1]
* Lcho_2552: exodeoxyribonuclease VII, large subunit [K03601; EC 3.1.11.6]
* Lcho_3371: exodeoxyribonuclease VII, small subunit [K03602; EC 3.1.11.6]
* Lcho_2400: single-stranded-DNA-specific exonuclease RecJ [K07462; EC 3.1.-.-]
* Lcho_0555: single-strand binding protein [K03111]
* Lcho_0780: single-strand binding protein [K03111]
* Lcho_0980: DNA polymerase III, alpha subunit [K02337; EC 2.7.7.7]
* Lcho_0002: DNA polymerase III, beta subunit [K02338; EC 2.7.7.7]
* Lcho_1976: DNA polymerase III, subunits gamma and tau [K02343; EC 2.7.7.7]
* Lcho_0481: DNA polymerase III, delta subunit [K02340; EC 2.7.7.7]
* Lcho_1879: DNA polymerase III, delta prime subunit [K02341; EC 2.7.7.7]
* Lcho_0024: DNA polymerase III, epsilon subunit [K02342; EC 2.7.7.7]
* Lcho_0238: DNA polymerase III, epsilon subunit [K02342; EC 2.7.7.7]
* Lcho_1041: DNA polymerase III, epsilon subunit [K02342; EC 2.7.7.7]
* Lcho_2503: Exonuclease RNase T and DNA polymerase III [K02342; EC 2.7.7.7]
* Lcho_2594: DNA polymerase III chi subunit HolC [K02339; EC 2.7.7.7]
* Lcho_2505: DNA ligase, NAD-dependent [K01972; EC 6.5.1.2]
